# Quorum sensing - Helicobacter ailurogastricus
KEGG pathway hail02024
Organism: Helicobacter ailurogastricus (Prokaryotes > Bacteria > Campylobacterota > Helicobacter)
Projected from a reference pathway through KEGG orthologs, so not all of it need apply to this organism.
Class: Cellular Processes > Cellular community - prokaryotes

[Interactions and regulation (reference wiring, genes placed by orthology)]
* ASB7_01720 [luxS] is linked to R-THMF (relation type not given).

[Genes]
* ASB7_01720: S-ribosylhomocysteinase [K07173; EC 4.4.1.21]
* ASB7_08580: hypothetical protein [K01657; EC 4.1.3.27]
* trpG (ASB7_08590): anthranilate synthase component 2 [K01658; EC 4.1.3.27]
* ASB7_03400: phospho-2-dehydro-3-deoxyheptonate aldolase [K01626; EC 2.5.1.54]
* gadB (ASB7_06990): glutamate decarboxylase [K01580; EC 4.1.1.15]
* ribA (ASB7_13210): GTP cyclohydrolase-2 [K01497; EC 3.5.4.25]
* ASB7_06860: hypothetical protein [K11752; EC 3.5.4.26, 1.1.1.193]
* ASB7_11800: hypothetical protein [K09936]
* yidC (ASB7_15020): membrane protein insertase YidC [K03217]
* secE (ASB7_15400): preprotein translocase subunit SecE [K03073]
* ASB7_10810: hypothetical protein [K03075]
* secY (ASB7_00810): protein translocase subunit SecY [K03076]
* ASB7_10480: hypothetical protein [K03210]
* secA (ASB7_06780): protein translocase subunit SecA [K03070; EC 7.4.2.8]
* ftsY (ASB7_13840): signal recognition particle receptor FtsY [K03110]
* ffh (ASB7_06930): signal recognition particle protein [K03106; EC 3.6.5.4]
